MapMan bin: secondary metabolism > isoprenoids > mevalonate pathway
Species: Physcomitrium patens
Database: MapMan bin assignment (MapMan 3, cosmoss V1.6)
Identifier: 16.1.2
Parent bin: secondary metabolism > isoprenoids
Child terms with annotated genes: secondary metabolism > isoprenoids > mevalonate pathway > acetyl-CoA C-acyltransferase (5); secondary metabolism > isoprenoids > mevalonate pathway > HMG-CoA synthase (3); secondary metabolism > isoprenoids > mevalonate pathway > HMG-CoA reductase (3); secondary metabolism > isoprenoids > mevalonate pathway > mevalonate kinase (2); secondary metabolism > isoprenoids > mevalonate pathway > phosphomevalonate kinase (1); secondary metabolism > isoprenoids > mevalonate pathway > mevalonate diphosphate decarboxylase (2); secondary metabolism > isoprenoids > mevalonate pathway > isopentenyl pyrophosphate:dimethyllallyl pyrophosphate isomerase (1); secondary metabolism > isoprenoids > mevalonate pathway > geranyl diphosphate synthase (5); secondary metabolism > isoprenoids > mevalonate pathway > farnesyl pyrophosphate synthetase (1)

secondary metabolism > isoprenoids > mevalonate pathway > acetyl-CoA C-acyltransferase (5):
- Pp1s200_1V6.1
- Pp1s160_44V6.1
- Pp1s160_44V6.2
- Pp1s456_19V6.1
- Pp1s34_238V6.1

secondary metabolism > isoprenoids > mevalonate pathway > HMG-CoA synthase (3):
Pp1s154_103V6.1 Pp1s154_103V6.2 Pp1s180_129V6.1

secondary metabolism > isoprenoids > mevalonate pathway > HMG-CoA reductase (3):
Pp1s139_2V6.1, Pp1s61_10V6.1, Pp1s1_155V6.1

secondary metabolism > isoprenoids > mevalonate pathway > mevalonate kinase (2):
Pp1s251_39V6.1, Pp1s251_39V6.2

secondary metabolism > isoprenoids > mevalonate pathway > phosphomevalonate kinase (1):
Pp1s77_144V6.1

secondary metabolism > isoprenoids > mevalonate pathway > mevalonate diphosphate decarboxylase (2):
Pp1s169_109V6.1 Pp1s177_33V6.1

secondary metabolism > isoprenoids > mevalonate pathway > isopentenyl pyrophosphate:dimethyllallyl pyrophosphate isomerase (1):
- Pp1s28_399V6.1

secondary metabolism > isoprenoids > mevalonate pathway > geranyl diphosphate synthase (5):
Pp1s8_131V6.2, Pp1s54_118V6.1, Pp1s8_131V6.1, Pp1s197_67V6.1, Pp1s55_266V6.1

secondary metabolism > isoprenoids > mevalonate pathway > farnesyl pyrophosphate synthetase (1):
Pp1s101_225V6.1
